Organism: Campylobacter jejuni sub jejuni NCTC 11168 ATCC 700819, genome GCF_000009085.1 (Campylobacterota); 4 of 8 orthologous groups of one pathway present.

- MET3, Sulfate adenylyltransferase small subunit (COG2046; EC 2.7.7.4): Cj1609 (YP_002344978.1, 386 aa)
  sulfate + ATP + H(+) = adenosine 5'-phosphosulfate + diphosphate
- CysC, Adenylylsulfate kinase (COG0529; EC 2.7.1.25): Cj1415c (YP_002344798.1, 170 aa)
  adenosine 5'-phosphosulfate + ATP = 3'-phosphoadenylyl sulfate + ADP + H(+)
- CysE, Serine acetyltransferase (COG1045; EC 2.3.1.30): Cj0763c (YP_002344170.1, 212 aa)
  L-serine + acetyl-CoA = O-acetyl-L-serine + CoA
- CysK, Cysteine synthase (COG0031; EC 2.5.1.47): Cj0912c (YP_002344310.1, 299 aa)
  O-acetyl-L-serine + hydrogen sulfide = L-cysteine + acetate
Not found in this genome: CysN (COG2895), CysH (COG0175), CysJ (COG0369), CysI (COG0155)

Pathway or system: Cysteine biosynthesis.
